ADP-L-glycero-β-D-manno-heptose biosynthesis

Organism: Escherichia coli Nissle 1917
Source: ECOL316435-WGSCyc 22.0 (computationally predicted pathway/genome database)

Reactions in order:
1. D-sedoheptulose 7-phosphate => D-glycero-D-manno-heptose 7-phosphate (EC 5.3.1.28; RXN0-4301)
   enzyme: Phosphoheptose isomerase 1, encoded by GNBM-3459
   enzyme: Phosphoheptose isomerase, encoded by GNBM-1355
2. D-glycero-D-manno-heptose 7-phosphate + ATP => H+ + D-glycero-β-D-manno-heptose 1,7-bisphosphate + ADP (EC 2.7.1.167; RXN0-4341)
   no enzyme is linked to this step in the database
3. D-glycero-β-D-manno-heptose 1,7-bisphosphate + H2O => D-glycero-β-D-manno-heptose 1-phosphate + phosphate (EC 3.1.3.82; RXN0-4361)
   no enzyme is linked to this step in the database
4. H+ + D-glycero-β-D-manno-heptose 1-phosphate + ATP => ADP-D-glycero-β-D-manno-heptose + diphosphate (EC 2.7.7.70; RXN0-4342)
   no enzyme is linked to this step in the database
5. ADP-D-glycero-β-D-manno-heptose => ADP-L-glycero-β-D-manno-heptose (EC 5.1.3.20; 5.1.3.20-RXN)
   enzyme: ADP-L-glycero-D-manno-heptose-6-epimerase, encoded by GNBM-2212

Genes (3): GNBM-3459, GNBM-1355, GNBM-2212

Identifier: PWY0-1241
Pathway class: ADP-sugar Biosynthesis
Evidence: computational
